Glycerol degradation via glycerol kinase pathway in Streptomyces glaucescens

Class: Polyol metabolism. Proteins placed by automatic annotation (unreviewed entries).

Sub-pathway: sn-glycerol 3-phosphate from glycerol
Step 1 of 1: glycerol kinase (EC 2.7.1.30). Genes: glpK1 (SGLAU_06880, A0A089X0Z3)
  glycerol + ATP = sn-glycerol 3-phosphate + ADP + H(+) [RHEA:21644]
